A KEGG organism pathway
Organism: Sinorhizobium medicae (Prokaryotes > Bacteria > Alphaproteobacteria > Sinorhizobium)
The steps and any description are KEGG's general ones. This genome's genes are matched to them by orthology.

## Reaction sequence 1 (genes listed for only part of it)
Step 1: Phenylacetic acid => Phenylacetyl-CoA. Reaction R02539. No gene is listed for this step.
Step 2: Phenylacetyl-CoA => 2-(1,2-Epoxy-1,2-dihydrophenyl)acetyl-CoA. Phenylacetyl-CoA + Oxygen + NADPH + H+ <=> 2-(1,2-Epoxy-1,2-dihydrophenyl)acetyl-CoA + H2O + NADP+ (R09838, EC 1.14.13.149). Catalysed by ring-1,2-phenylacetyl-CoA epoxidase subunit PaaA: Smed_4147; ring-1,2-phenylacetyl-CoA epoxidase subunit PaaB: Smed_4148; ring-1,2-phenylacetyl-CoA epoxidase subunit PaaC: Smed_4149; ring-1,2-phenylacetyl-CoA epoxidase subunit PaaD: Smed_4150; ring-1,2-phenylacetyl-CoA epoxidase subunit PaaE: Smed_4151.
Step 3: 2-(1,2-Epoxy-1,2-dihydrophenyl)acetyl-CoA <=> 2-Oxepin-2(3H)-ylideneacetyl-CoA (R09837, EC 5.3.3.18). Catalysed by 2-(1,2-epoxy-1,2-dihydrophenyl)acetyl-CoA isomerase: Smed_4154.
Step 4: 2-Oxepin-2(3H)-ylideneacetyl-CoA => 3-Oxo-5,6-dehydrosuberyl-CoA semialdehyde. 2-Oxepin-2(3H)-ylideneacetyl-CoA + H2O <=> 3-Oxo-5,6-dehydrosuberyl-CoA semialdehyde (R09836, EC 3.3.2.12). Catalysed by oxepin-CoA hydrolase / 3-oxo-5,6-dehydrosuberyl-CoA semialdehyde dehydrogenase: Smed_4152.
Step 5: 3-Oxo-5,6-dehydrosuberyl-CoA semialdehyde => 3-Oxo-5,6-dehydrosuberyl-CoA. 3-Oxo-5,6-dehydrosuberyl-CoA semialdehyde + NADP+ + H2O <=> 3-Oxo-5,6-dehydrosuberyl-CoA + NADPH + H+ (R09820, EC 1.2.1.91). Catalysed by oxepin-CoA hydrolase / 3-oxo-5,6-dehydrosuberyl-CoA semialdehyde dehydrogenase: Smed_4152.
Step 6: 3-Oxo-5,6-dehydrosuberyl-CoA => 5-Carboxy-2-pentenoyl-CoA. 3-Oxo-5,6-dehydrosuberyl-CoA + CoA <=> 5-Carboxy-2-pentenoyl-CoA + Acetyl-CoA (R09839, EC 2.3.1.223). Catalysed by 2-(1,2-epoxy-1,2-dihydrophenyl)acetyl-CoA isomerase: Smed_4154.
Step 7: 5-Carboxy-2-pentenoyl-CoA => (3S)-3-Hydroxyadipyl-CoA. 5-Carboxy-2-pentenoyl-CoA + H2O <=> (3S)-3-Hydroxyadipyl-CoA (R06942, EC 4.2.1.17). Catalysed by enoyl-CoA hydratase: Smed_3574.
Step 8: (3S)-3-Hydroxyadipyl-CoA => 3-Oxoadipyl-CoA. (3S)-3-Hydroxyadipyl-CoA + NAD+ <=> 3-Oxoadipyl-CoA + NADH + H+ (R06941, EC 1.1.1.157). Catalysed by 3-hydroxybutyryl-CoA dehydrogenase: Smed_2534.
Step 9: 3-Oxoadipyl-CoA => Succinyl-CoA. Reaction R00829. No gene is listed for this step.

## Further reactions
trans-Cinnamate => cis-3-(3-Carboxyethenyl)-3,5-cyclohexadiene-1,2-diol. trans-Cinnamate + Oxygen + NADH + H+ <=> cis-3-(3-Carboxyethenyl)-3,5-cyclohexadiene-1,2-diol + NAD+ (R06783, EC 1.14.12.19). Catalysed by 3-phenylpropionate/trans-cinnamate dioxygenase ferredoxin reductase component: Smed_0407, Smed_5005, Smed_0908, Smed_0910; 3-phenylpropionate/trans-cinnamate dioxygenase ferredoxin component: Smed_0909, Smed_5006.
Phenylpropanoate => cis-3-(Carboxy-ethyl)-3,5-cyclo-hexadiene-1,2-diol. Phenylpropanoate + Oxygen + NADH + H+ <=> cis-3-(Carboxy-ethyl)-3,5-cyclo-hexadiene-1,2-diol + NAD+ (R06782, EC 1.14.12.19). Catalysed by 3-phenylpropionate/trans-cinnamate dioxygenase ferredoxin reductase component: Smed_0407, Smed_5005, Smed_0908, Smed_0910; 3-phenylpropionate/trans-cinnamate dioxygenase ferredoxin component: Smed_0909, Smed_5006.
Phenylpyruvate <=> L-Phenylalanine. L-Phenylalanine + 2-Oxoglutarate <=> Phenylpyruvate + L-Glutamate (R00694, EC 2.6.1.1, 2.6.1.57, 2.6.1.9). Catalysed by aspartate aminotransferase: Smed_2233, Smed_3160; histidinol-phosphate aminotransferase: Smed_3123, Smed_0665, Smed_2550, Smed_6316; aromatic-amino-acid transaminase: Smed_3509.
D-Phenylalanine => Phenylpyruvate. D-Phenylalanine + H2O + Quinone <=> Phenylpyruvate + Ammonia + Hydroquinone (R01374, EC 1.4.5.1). Catalysed by D-amino-acid dehydrogenase: Smed_2093.
Phenylpyruvate => 2-Hydroxyphenylacetate. Phenylpyruvate + Oxygen <=> 2-Hydroxyphenylacetate + CO2 (R01372, EC 1.13.11.27). Catalysed by 4-hydroxyphenylpyruvate dioxygenase: Smed_2836.
D-Phenylalanine <=> Phenylpyruvate. D-Phenylalanine + 2-Oxoglutarate <=> Phenylpyruvate + D-Glutamate (R01582, EC 2.6.1.21). Catalysed by D-alanine transaminase: Smed_1094, Smed_5171.
2-Phenylacetamide => Phenylacetic acid. 2-Phenylacetamide + H2O <=> Phenylacetic acid + Ammonia (R02540, EC 3.5.1.4). Catalysed by amidase: Smed_5337, Smed_5068.
L-Phenylalanine => 2-Phenylacetamide. L-Phenylalanine + Oxygen <=> 2-Phenylacetamide + CO2 (R00698, EC 1.11.1.21). Catalysed by catalase-peroxidase: Smed_5331.

Name of this pathway: Phenylalanine metabolism - Sinorhizobium medicae
KEGG pathway smd00360
Class: Metabolism > Amino acid metabolism
